33028.46 (emmamglass/ProbioticsAndWomensHealth): Valine, leucine and isoleucine degradation
Organism: Staphylococcus saccharolyticus
14 reactions and 14 genes.
The model file names no subsystems; reactions are grouped by the subsystem or pathway that their identifiers have in BiGG, VMH, KEGG or MetaCyc, so a group may be only a fragment of its pathway.
The model names genes by KEGG entries, such as scap:AYP1020_2305. These are probably homologs, not this organism's own genes.

reaction | equation | compartment | EC | gene rule | PMID
Valine Transaminase | L-Valine + 2-Oxoglutarate <-> L-Glutamate + 3-Methyl-2-oxobutanoate | cytosol | 2.6.1.42, 2.6.1.6 | scap:AYP1020_2305 | -
Isoleucine Transaminase | L-Isoleucine + 2-Oxoglutarate <-> L-Glutamate + 3MOP | cytosol | 2.6.1.42 | scap:AYP1020_2305 | -
BRANCHED-CHAINAMINOTRANSFERLEU-RXN | L-Leucine + 2-Oxoglutarate <-> L-Glutamate + 4MOP | cytosol | 2.6.1.42, 2.6.1.6, 2.6.1.67 | scap:AYP1020_2305 | -
3-methyl-2-oxobutanoate dehydrogenase, 4-Methyl-2-oxopentanoate transforming | 4MOP + TPP + H+ <-> 3-Methyl-1-hydroxybutyl-TPP + CO2 | cytosol | 1.2.4.4 | scar:DWB96_06750 or sta:STHERM_c19760 or scap:AYP1020_0816 | -
3-methyl-2-oxobutanoate dehydrogenase, 3-Methyl-2-oxopentanoate transforming | TPP + H+ + 3MOP <-> 2-Methyl-1-hydroxybutyl-TPP + CO2 | cytosol | 1.2.4.4 | scar:DWB96_06750 or sta:STHERM_c19760 or scap:AYP1020_0816 | -
3-methyl-2-oxobutanoate dehydrogenase | TPP + H+ + 3-Methyl-2-oxobutanoate <-> CO2 + 2-Methyl-1-hydroxypropyl-TPP | cytosol | 1.2.4.4 | scar:DWB96_06750 or sta:STHERM_c19760 or scap:AYP1020_0816 | -
3-methyl-2-oxobutanoate dehydrogenase, 2-Methyl-1-hydroxypropyl-ThPP transforming | 2-Methyl-1-hydroxypropyl-TPP + Lipoamide <-> TPP + S-(2-Methylpropionyl)-dihydrolipoamide | cytosol | 1.2.4.4 | scar:DWB96_06750 or sta:STHERM_c19760 or scap:AYP1020_0816 | -
Dihydrolipoyllysine-Residue (2-Methylpropanoyl)Transferase, Isobutyryl-Coa Forming | CoA + S-(2-Methylpropionyl)-dihydrolipoamide <-> Isobutyryl-CoA + Dihydrolipoamide | cytosol | 2.3.1.168 | scar:DWB96_06755 | -
(S)-Methylmalonate semialdehyde:NAD+ oxidoreductase | 3-Oxo-2-methylpropanoate + H2O + NAD <-> Methylmalonate + NADH + 2 H+ | cytosol | 1.2.1.3 | scar:DWB96_04715 or scap:AYP1020_1196 or sep:SE1603 or sld:T261_0279 or ser:SERP1729 or ser:SERP2084 | -
3-Hydroxy-2-methylpropanoate:NAD+ oxidoreductase | (2R)-3-hydroxy-2-methylpropanoate + NAD <-> (2S)-2-methyl-3-oxopropanoate + NADH + H+ | cytosol | 1.1.1.31, 1.1.1.35 | rhj:HZY79_16025 | -
(S)-3-Hydroxyisobutyryl-CoA hydro-lyase | Methacrylyl-CoA + H2O <-> (S)-3-Hydroxyisobutyryl-CoA | cytosol | 4.2.1.17 | dex:HWD60_13890 | -
Unsaturated Acyl-Coa Hydratase | 2-methyl-3-hydroxy-butyryl-CoA <-> Tiglyl-CoA + H2O | cytosol | 4.2.1.17 | dex:HWD60_13890 | -
Isovaleryl-Coa Dehydrogenase | FAD + Isovaleryl-CoA <-> FADH2 + Dimethylacryloyl-CoA | cytosol | 1.3.8.4, 1.3.99.10, 1.3.99.3 | mtc:MT1719 | -
Enoyl-Coa Hydratase, 3-Hydroxyisovaleryl-Coa Forming | Dimethylacryloyl-CoA + H2O <-> 3-Hydroxyisovaleryl-CoA | cytosol | 4.2.1.17 | dex:HWD60_13890 | -

Genes: scar:DWB96_06750, sta:STHERM_c19760, scap:AYP1020_0816, scap:AYP1020_2305, scar:DWB96_04715, scap:AYP1020_1196, sep:SE1603, sld:T261_0279, ser:SERP1729, ser:SERP2084, rhj:HZY79_16025, scar:DWB96_06755, dex:HWD60_13890, mtc:MT1719